# Valine, leucine and isoleucine biosynthesis - Novosphingobium resinovorum
KEGG pathway nre00290
Organism: Novosphingobium resinovorum (Prokaryotes > Bacteria > Alphaproteobacteria > Novosphingobium)
The steps and any description are KEGG's general ones. This genome's genes are matched to them by orthology.
Class: Metabolism > Amino acid metabolism

[Valine/isoleucine biosynthesis, pyruvate => valine / 2-oxobutanoate => isoleucine (module M00019, complete in this genome)]
1. Pyruvate => (S)-2-Acetolactate. (S)-2-Acetolactate + CO2 <=> 2 Pyruvate (R00226, EC 2.2.1.6). Catalysed by acetolactate synthase I/II/III large subunit: BES08_04365, BES08_05225, BES08_25085, BES08_10685; acetolactate synthase I/III small subunit: BES08_04370.
2. (S)-2-Acetolactate <=> 3-Hydroxy-3-methyl-2-oxobutanoic acid (R05071, EC 1.1.1.86). Catalysed by ketol-acid reductoisomerase: BES08_04375.
3. 3-Hydroxy-3-methyl-2-oxobutanoic acid <=> (R)-2,3-Dihydroxy-3-methylbutanoate. (R)-2,3-Dihydroxy-3-methylbutanoate + NADP+ <=> 3-Hydroxy-3-methyl-2-oxobutanoic acid + NADPH + H+ (R04440, EC 1.1.1.86). Catalysed by ketol-acid reductoisomerase: BES08_04375.
- Alternative to steps 2-3: (S)-2-Acetolactate => (R)-2,3-Dihydroxy-3-methylbutanoate. (R)-2,3-Dihydroxy-3-methylbutanoate + NADP+ <=> (S)-2-Acetolactate + NADPH + H+ (R04439, EC 1.1.1.86). Catalysed by ketol-acid reductoisomerase: BES08_04375.
4. (R)-2,3-Dihydroxy-3-methylbutanoate => 3-Methyl-2-oxobutanoic acid. (R)-2,3-Dihydroxy-3-methylbutanoate <=> 3-Methyl-2-oxobutanoic acid + H2O (R04441, EC 4.2.1.9). Catalysed by dihydroxy-acid dehydratase: BES08_01990.
5. 3-Methyl-2-oxobutanoic acid => L-Valine. L-Valine + 2-Oxoglutarate <=> 3-Methyl-2-oxobutanoic acid + L-Glutamate (R01214, EC 2.6.1.42). Catalysed by branched-chain amino acid aminotransferase: BES08_08080.
6. New starting compound: 2-Oxobutanoate => (S)-2-Aceto-2-hydroxybutanoate. Pyruvate + 2-Oxobutanoate <=> (S)-2-Aceto-2-hydroxybutanoate + CO2 (R08648, EC 2.2.1.6). Catalysed by acetolactate synthase I/II/III large subunit: BES08_04365, BES08_05225, BES08_25085, BES08_10685; acetolactate synthase I/III small subunit: BES08_04370.
7. (S)-2-Aceto-2-hydroxybutanoate <=> (R)-3-Hydroxy-3-methyl-2-oxopentanoate (R05069, EC 1.1.1.86). Catalysed by ketol-acid reductoisomerase: BES08_04375.
8. (R)-3-Hydroxy-3-methyl-2-oxopentanoate <=> (R)-2,3-Dihydroxy-3-methylpentanoate. (R)-2,3-Dihydroxy-3-methylpentanoate + NADP+ <=> (R)-3-Hydroxy-3-methyl-2-oxopentanoate + NADPH + H+ (R05068, EC 1.1.1.86). Catalysed by ketol-acid reductoisomerase: BES08_04375.
9. (R)-2,3-Dihydroxy-3-methylpentanoate => (S)-3-Methyl-2-oxopentanoic acid. (R)-2,3-Dihydroxy-3-methylpentanoate <=> (S)-3-Methyl-2-oxopentanoic acid + H2O (R05070, EC 4.2.1.9). Catalysed by dihydroxy-acid dehydratase: BES08_01990.
10. (S)-3-Methyl-2-oxopentanoic acid => L-Isoleucine. L-Isoleucine + 2-Oxoglutarate <=> (S)-3-Methyl-2-oxopentanoic acid + L-Glutamate (R02199, EC 2.6.1.42). Catalysed by branched-chain amino acid aminotransferase: BES08_08080.

[Leucine biosynthesis, 2-oxoisovalerate => 2-oxoisocaproate (module M00432, complete in this genome)]
1. 3-Methyl-2-oxobutanoic acid + Acetyl-CoA => alpha-Isopropylmalate. alpha-Isopropylmalate + CoA <=> Acetyl-CoA + 3-Methyl-2-oxobutanoic acid + H2O (R01213, EC 2.3.3.13). Catalysed by 2-isopropylmalate synthase: BES08_05315.
2. alpha-Isopropylmalate <=> (2R,3S)-3-Isopropylmalate. alpha-Isopropylmalate <=> 2-Isopropylmaleate + H2O (R03968, EC 4.2.1.33). Catalysed by 3-isopropylmalate/(R)-2-methylmalate dehydratase large subunit: BES08_21980, BES08_17585, BES08_22405; 3-isopropylmalate/(R)-2-methylmalate dehydratase small subunit: BES08_21985, BES08_17575, BES08_22400. Then: (2R,3S)-3-Isopropylmalate <=> 2-Isopropylmaleate + H2O (R04001, EC 4.2.1.33). Catalysed by 3-isopropylmalate/(R)-2-methylmalate dehydratase large subunit: BES08_21980, BES08_17585, BES08_22405; 3-isopropylmalate/(R)-2-methylmalate dehydratase small subunit: BES08_21985, BES08_17575, BES08_22400.
3. (2R,3S)-3-Isopropylmalate => 4-Methyl-2-oxopentanoate. (2R,3S)-3-Isopropylmalate + NAD+ <=> (2S)-2-Isopropyl-3-oxosuccinate + NADH + H+ (R04426, EC 1.1.1.85). Catalysed by 3-isopropylmalate dehydrogenase: BES08_08045. Then: 4-Methyl-2-oxopentanoate + CO2 <=> (2S)-2-Isopropyl-3-oxosuccinate (R01652). Non-enzymatic.

[Isoleucine biosynthesis, pyruvate => 2-oxobutanoate (module M00535, partly present)]
1. Pyruvate => (R)-2-Methylmalate. Reaction R07399. No gene is listed for this step.
2. (R)-2-Methylmalate => 2-Methylmaleate. (R)-2-Methylmalate <=> 2-Methylmaleate + H2O (R03896, EC 4.2.1.35). Catalysed by 3-isopropylmalate/(R)-2-methylmalate dehydratase large subunit: BES08_21980, BES08_17585, BES08_22405; 3-isopropylmalate/(R)-2-methylmalate dehydratase small subunit: BES08_21985, BES08_17575, BES08_22400.
3. 2-Methylmaleate => D-erythro-3-Methylmalate. 2-Methylmaleate + H2O <=> D-erythro-3-Methylmalate (R03898, EC 4.2.1.35). Catalysed by 3-isopropylmalate/(R)-2-methylmalate dehydratase large subunit: BES08_21980, BES08_17585, BES08_22405; 3-isopropylmalate/(R)-2-methylmalate dehydratase small subunit: BES08_21985, BES08_17575, BES08_22400.
4. D-erythro-3-Methylmalate => 2-Oxobutanoate. 2-Oxobutanoate + CO2 + NADH + H+ <=> D-erythro-3-Methylmalate + NAD+ (R00994, EC 1.1.1.85). Catalysed by 3-isopropylmalate dehydrogenase: BES08_08045.

[Further reactions]
- L-Threonine => 2-Oxobutanoate. L-Threonine <=> 2-Oxobutanoate + Ammonia (R00996, EC 4.3.1.19). Catalysed by threonine dehydratase: BES08_02020, BES08_16380.
- 3-Methyl-2-oxobutanoic acid => L-Valine. L-Valine + H2O + NAD+ <=> 3-Methyl-2-oxobutanoic acid + Ammonia + NADH + H+ (R01434, EC 1.4.1.9). Catalysed by leucine dehydrogenase: BES08_00560.
- (S)-3-Methyl-2-oxopentanoic acid => L-Isoleucine. L-Isoleucine + NAD+ + H2O <=> (S)-3-Methyl-2-oxopentanoic acid + Ammonia + NADH + H+ (R02196, EC 1.4.1.9). Catalysed by leucine dehydrogenase: BES08_00560.
- L-Leucine <=> 4-Methyl-2-oxopentanoate. L-Leucine + H2O + NAD+ <=> 4-Methyl-2-oxopentanoate + Ammonia + NADH + H+ (R01088, EC 1.4.1.9). Catalysed by leucine dehydrogenase: BES08_00560.
- L-Leucine <=> 4-Methyl-2-oxopentanoate. L-Leucine + 2-Oxoglutarate <=> 4-Methyl-2-oxopentanoate + L-Glutamate (R01090, EC 2.6.1.42). Catalysed by branched-chain amino acid aminotransferase: BES08_08080.

[Modules complete in this genome]
- Valine/isoleucine biosynthesis, pyruvate => valine / 2-oxobutanoate => isoleucine (M00019)
- Isoleucine biosynthesis, threonine => 2-oxobutanoate => isoleucine (M00570)
- Leucine biosynthesis, 2-oxoisovalerate => 2-oxoisocaproate (M00432)
